Mycolic acid biosynthesis in Nocardioides luteus

Class: Lipid metabolism. Proteins placed by automatic annotation (unreviewed entries).

Member: enoyl-[acyl-carrier-protein] reductase (NADH) (EC 1.3.1.9). Genes: UG56_016115 (A0A1J4N2A8)
  a 2,3-saturated acyl-[ACP] + NAD(+) = a (2E)-enoyl-[ACP] + NADH + H(+) [RHEA:10240]
